MapMan bin: Protein translocation > nucleus > nucleocytoplasmic transport > cargo receptor activities
Species: Glycine max
Database: MapMan bin assignment (PLAZA 5.0)
Identifier: 23.5.1.2
Parent bin: Protein translocation > nucleus > nucleocytoplasmic transport
Child terms with annotated genes: Protein translocation > nucleus > nucleocytoplasmic transport > cargo receptor activities > import karyopherin (IMPA) (16); Protein translocation > nucleus > nucleocytoplasmic transport > cargo receptor activities > export karyopherin (XPO2) (2); Protein translocation > nucleus > nucleocytoplasmic transport > cargo receptor activities > export karyopherin (XPO3/XPOT) (2); Protein translocation > nucleus > nucleocytoplasmic transport > cargo receptor activities > transport karyopherin (XPO4) (2); Protein translocation > nucleus > nucleocytoplasmic transport > cargo receptor activities > transport karyopherin (XPO5) (2); Protein translocation > nucleus > nucleocytoplasmic transport > cargo receptor activities > export karyopherin (XPO7) (4); Protein translocation > nucleus > nucleocytoplasmic transport > cargo receptor activities > transport karyopherin (TNPO3) (4); Protein translocation > nucleus > nucleocytoplasmic transport > cargo receptor activities > transport karyopherin (PLANTKAP) (2); Protein translocation > nucleus > nucleocytoplasmic transport > cargo receptor activities > import karyopherin (IMB1) (4); Protein translocation > nucleus > nucleocytoplasmic transport > cargo receptor activities > import karyopherin (IMB2) (2); Protein translocation > nucleus > nucleocytoplasmic transport > cargo receptor activities > import karyopherin (IMB3) (7); Protein translocation > nucleus > nucleocytoplasmic transport > cargo receptor activities > import karyopherin (IMB4) (2); Protein translocation > nucleus > nucleocytoplasmic transport > cargo receptor activities > import karyopherin (IMB5) (2); Protein translocation > nucleus > nucleocytoplasmic transport > cargo receptor activities > import karyopherin (KA120) (4); Protein translocation > nucleus > nucleocytoplasmic transport > cargo receptor activities > import karyopherin (SAD2/EMA1) (3); Protein translocation > nucleus > nucleocytoplasmic transport > cargo receptor activities > export karyopherin (XPO1) (4)

Protein translocation > nucleus > nucleocytoplasmic transport > cargo receptor activities > import karyopherin (IMPA) (16):
Glyma.03G230700 LOC100775604 LOC100780020 LOC100782992 LOC100785398 LOC100786446 LOC100789135 LOC100792804 LOC100793195 LOC100793734 LOC100797267 LOC100798125 LOC100806288 LOC100808498 LOC100813320 LOC102668055

Protein translocation > nucleus > nucleocytoplasmic transport > cargo receptor activities > export karyopherin (XPO2) (2):
LOC100801426, LOC100806017

Protein translocation > nucleus > nucleocytoplasmic transport > cargo receptor activities > export karyopherin (XPO3/XPOT) (2):
LOC100812358 LOC100800596

Protein translocation > nucleus > nucleocytoplasmic transport > cargo receptor activities > transport karyopherin (XPO4) (2):
LOC100804486, LOC100786647

Protein translocation > nucleus > nucleocytoplasmic transport > cargo receptor activities > transport karyopherin (XPO5) (2):
- LOC100789688 (protein HASTY 1)
- LOC100790207 (protein HASTY 1)

Protein translocation > nucleus > nucleocytoplasmic transport > cargo receptor activities > export karyopherin (XPO7) (4):
- LOC100803866 (exportin-7-B)
- LOC100791060 (exportin-7-A)
- LOC100804346 (exportin-7-B)
- Glyma.10G105100

Protein translocation > nucleus > nucleocytoplasmic transport > cargo receptor activities > transport karyopherin (TNPO3) (4):
LOC100780430, LOC100798786, LOC100808691, LOC100813996

Protein translocation > nucleus > nucleocytoplasmic transport > cargo receptor activities > transport karyopherin (PLANTKAP) (2):
LOC100783023, LOC100782006

Protein translocation > nucleus > nucleocytoplasmic transport > cargo receptor activities > import karyopherin (IMB1) (4):
LOC100785130, LOC100802578, LOC100805445, LOC100818831

Protein translocation > nucleus > nucleocytoplasmic transport > cargo receptor activities > import karyopherin (IMB2) (2):
- LOC100792702 (transportin-1)
- LOC100792837 (transportin-1)

Protein translocation > nucleus > nucleocytoplasmic transport > cargo receptor activities > import karyopherin (IMB3) (7):
- Glyma.18G178100
- LOC102660346 (cellulose synthase-like protein E2)
- LOC100787600 (importin-5)
- LOC100797431 (importin-5)
- LOC100780183 (importin-5)
- Glyma.04G122150
- LOC100805849 (importin-5)

Protein translocation > nucleus > nucleocytoplasmic transport > cargo receptor activities > import karyopherin (IMB4) (2):
- LOC100815107 (importin-4)
- LOC100795772 (importin-4)

Protein translocation > nucleus > nucleocytoplasmic transport > cargo receptor activities > import karyopherin (IMB5) (2):
LOC100790154 LOC100792825

Protein translocation > nucleus > nucleocytoplasmic transport > cargo receptor activities > import karyopherin (KA120) (4):
- Glyma.16G097102
- Glyma.16G097152
- LOC100780767 (importin-11)
- LOC100785151 (importin-11)

Protein translocation > nucleus > nucleocytoplasmic transport > cargo receptor activities > import karyopherin (SAD2/EMA1) (3):
LOC100795105, LOC100807264, LOC100809471

Protein translocation > nucleus > nucleocytoplasmic transport > cargo receptor activities > export karyopherin (XPO1) (4):
LOC100802384, LOC100813443, LOC100787912, LOC100783433
